Organism: Phytohabitans rumicis. Proteins placed by automatic annotation (unreviewed entries).

Sub-pathway: FAD from FMN
Step 1 of 1: FAD synthase (EC 2.7.7.2); riboflavin kinase (EC 2.7.1.26). Genes: ribF (Prum_025830, A0A6V8L298)
  FMN + ATP + H(+) = FAD + diphosphate [RHEA:17237]
  riboflavin + ATP = FMN + ADP + H(+) [RHEA:14357]

Pathway: FAD biosynthesis (cofactor biosynthesis) in Phytohabitans rumicis.
